MapMan bin: Protein homeostasis > ubiquitin-proteasome system > ubiquitin-fold protein conjugation > RUB/NEDD8 conjugation (neddylation) > RUB activating E1 heterodimer
Species: Secale cereale
Database: MapMan bin assignment (PLAZA 5.0)
Identifier: 19.2.2.3.2
Parent bin: Protein homeostasis > ubiquitin-proteasome system > ubiquitin-fold protein conjugation > RUB/NEDD8 conjugation (neddylation)
Child terms with annotated genes: Protein homeostasis > ubiquitin-proteasome system > ubiquitin-fold protein conjugation > RUB/NEDD8 conjugation (neddylation) > RUB activating E1 heterodimer > large component ECR1 (1); Protein homeostasis > ubiquitin-proteasome system > ubiquitin-fold protein conjugation > RUB/NEDD8 conjugation (neddylation) > RUB activating E1 heterodimer > small component AXR1/AXL (1)

Protein homeostasis > ubiquitin-proteasome system > ubiquitin-fold protein conjugation > RUB/NEDD8 conjugation (neddylation) > RUB activating E1 heterodimer > large component ECR1 (1):
- GWHGASIY034660

Protein homeostasis > ubiquitin-proteasome system > ubiquitin-fold protein conjugation > RUB/NEDD8 conjugation (neddylation) > RUB activating E1 heterodimer > small component AXR1/AXL (1):
GWHGASIY027424
